Organism: Glycine max
Source: MapMan bin assignment (MapMan store resource 533)

Component RFC1 (2):
- LOC100802809 (replication factor C subunit 1)
- LOC100790070 (replication factor C subunit 1)

Component RFC2 (2):
LOC100775926, LOC100781364

Component RFC3 (1):
LOC100807039

Component RFC4 (2):
- LOC100788329 (replication factor C subunit 2)
- LOC100798331 (replication factor C subunit 2)

Component RFC5 (2):
- LOC100805231 (replication factor C subunit 3)
- LOC100782652 (replication factor C subunit 3)

MapMan bin: Cell division > DNA replication > elongation > DNA-tracking platform > PCNA sliding clamp loader complex
Identifier: 13.1.3.4.2
Parent bin: Cell division > DNA replication > elongation > DNA-tracking platform
Child terms with annotated genes: Cell division > DNA replication > elongation > DNA-tracking platform > PCNA sliding clamp loader complex > component RFC1 (2); Cell division > DNA replication > elongation > DNA-tracking platform > PCNA sliding clamp loader complex > component RFC2 (2); Cell division > DNA replication > elongation > DNA-tracking platform > PCNA sliding clamp loader complex > component RFC3 (1); Cell division > DNA replication > elongation > DNA-tracking platform > PCNA sliding clamp loader complex > component RFC4 (2); Cell division > DNA replication > elongation > DNA-tracking platform > PCNA sliding clamp loader complex > component RFC5 (2)
